# Fnbp4
Organism: Rattus norvegicus (translated from human by orthology)
Evidence: text mining, prediction, high-throughput screens or automatic expansion of pathway diagrams; not curated as such by hand
Identifier: F1MAK1

Text-mined or predicted regulation:
1. A6JJR8 acts on Fnbp4 [NetworKIN; PMID 17570479]
2. Cdk2 acts on Fnbp4 [NetworKIN; PMID 17570479]
3. Gsk3b acts on Fnbp4 [NetworKIN; PMID 17570479]
4. Rps6ka3 acts on Fnbp4 [NetworKIN; PMID 17570479]
5. Tp53 (Cellular tumor antigen p53) induces transcription of Fnbp4 [GEREDB, RegNetwork, TRED, DoRothEA confidence D; PMID 10510470]
6. Transcription factors without a cited paper, each regulates transcription of Fnbp4: A0A8I5ZPH2, Hbp1, Nfatc1, Smad5, Zfx [ReMap, DoRothEA confidence D]; Cebpb, Gtf2f1, Nfya, Nfyb, Nrf1, Taf1 [ENCODE-proximal]; Ets1, Fos, Foxa1, Foxp1, Gata3, Hnf4a, Mitf, Spi1, Tfap2c [PAZAR, DoRothEA confidence D]; Irf3 [ENCODE-proximal, ReMap, DoRothEA confidence D]; Polr3a [ENCODE-distal]